A KEGG organism pathway
Organism: Enterococcus silesiacus (Prokaryotes > Bacteria > Bacilli > Enterococcus)
Genes are placed on KEGG's reference pathway by orthology. The organism may not use every step.

Reaction sequence 1:
Step 1: L-Serine => O-Acetyl-L-serine. L-Serine + Acetyl-CoA <=> O-Acetyl-L-serine + CoA (R00586, EC 2.3.1.30). Catalysed by serine O-acetyltransferase: ATZ33_13180.
Step 2: O-Acetyl-L-serine + Hydrogen sulfide => L-Cysteine. O-Acetyl-L-serine + Hydrogen sulfide <=> L-Cysteine + Acetate (R00897, EC 2.5.1.47). Catalysed by cysteine synthase: ATZ33_04415, ATZ33_12025.

Further reactions:
- 3'-Phosphoadenylyl sulfate => Adenylyl sulfate. 3'-Phosphoadenylyl sulfate + H2O <=> Adenylyl sulfate + Orthophosphate (R00508, EC 3.1.3.7). Catalysed by bifunctional oligoribonuclease and PAP phosphatase NrnA: ATZ33_02065.
- O-Succinyl-L-homoserine + Hydrogen sulfide => Succinate + L-Homocysteine. O-Succinyl-L-homoserine + Hydrogen sulfide <=> L-Homocysteine + Succinate (R01288, EC 2.5.1.48). Catalysed by cystathionine gamma-synthase: ATZ33_07555.
- L-Homoserine => O-Succinyl-L-homoserine. Succinyl-CoA + L-Homoserine <=> CoA + O-Succinyl-L-homoserine (R01777, EC 2.3.1.46). Catalysed by homoserine O-succinyltransferase/O-acetyltransferase: ATZ33_04445.
- Alkanesulfonate => Sulfite. Alkanesulfonate + Reduced FMN + Oxygen <=> Aldehyde + FMN + Sulfite + H2O (R07210, EC 1.14.14.5). Catalysed by FMN reductase: ATZ33_14300.
- Methanesulfonic acid => Sulfite. Methanesulfonic acid + Reduced FMN + Oxygen <=> FMN + Sulfite + H2O + Formaldehyde (R10206, EC 1.14.14.34, 1.14.14.5). Catalysed by FMN reductase: ATZ33_14300.

Compounds on the reference map, across all species:
Acetate; Succinate; 3'-Phosphoadenylyl sulfate; Adenosine 3',5'-bisphosphate; Sulfate; L-Serine; L-Methionine; Acetaldehyde; Sulfur; Sulfite; L-Cysteine; L-Homocysteine; Propanoate; Adenylyl sulfate; Taurine; L-Homoserine; Hydrogen sulfide; Thiosulfate; Methanethiol; Acrylic acid; Dimethyl sulfide; Propenoyl-CoA; O-Acetyl-L-serine; 3-Hydroxypropanoate; O-Succinyl-L-homoserine; 4-Methylthio-2-oxobutanoic acid; Trithionate; Tetrathionate; S-Methyl-L-methionine; 2-(Methylthio)ethanesulfonate; S,S-Dimethyl-beta-propiothetin; 3-(Methylthio)propanoate; Dimethyl sulfone; Dimethyl sulfoxide; Methanesulfonic acid; Alkanesulfonate; S-Sulfanylglutathione; Polysulfide; 3-(Methylthio)propanoyl-CoA; 3-(Methylthio)acryloyl-CoA; (2R)-2-Hydroxy-4-(methylsulfanyl)butanoate; (2R)-4-(Dimethylsulfaniumyl)-2-hydroxybutanoate; Protein-trisulfide; 3-Aminopropyl(dimethyl)sulfanium; 3-Dimethylsulfoniopropionaldehyde

Name of this pathway: Sulfur metabolism - Enterococcus silesiacus
KEGG pathway ess00920
Class: Metabolism > Energy metabolism

Sulfur is an essential element for life and the metabolism of organic sulfur compounds plays an important role in the global sulfur cycle. Sulfur occurs in various oxidation states ranging from +6 in sulfate to -2 in sulfide (H2S). Sulfate reduction can occur in both an energy consuming assimilatory pathway and an energy producing dissimilatory pathway. The assimilatory pathway, which is found in a wide range of organisms, produces reduced sulfur compounds for the biosynthesis of S-containing amino acids and does not lead to direct excretion of sulfide. In the dissimilatory pathway, which is restricted to obligatory anaerobic bacterial and archaeal lineages, sulfate (or sulfur) is the terminal electron acceptor of the respiratory chain producing large quantities of inorganic sulfide. Both pathways start from the activation of sulfate by reaction with ATP to form adenylyl sulfate (APS). In the assimilatory pathway APS is converted to 3'-phosphoadenylyl sulfate (PAPS) and then reduced to sulfite, and sulfite is further reduced to sulfide by the assimilatory sulfite reductase. In the dissimilatory pathway APS is directly reduced to sulfite, and sulfite is further reduced to sulfide by the dissimilatory sulfite reductase. The capacity for oxidation of sulfur is quite widespread among bacteria and archaea, comprising phototrophs and chemolithoautotrophs. The SOX (sulfur-oxidation) system is a well-known sulfur oxidation pathway and is found in both photosynthetic and non-photosynthetic sulfur-oxidizing bacteria. Green sulfur bacteria and purple sulfur bacteria carry out anoxygenic photosynthesis with reduced sulfur compounds such as sulfide and elemental sulfur, as well as thiosulfate (in some species with the SOX system), as the electron donor for photoautotrophic growth. In some chemolithoautotrophic sulfur oxidizers (such as Thiobacillus denitrificans), it has been suggested that dissimilatory sulfur reduction enzymes operate in the reverse direction, forming a sulfur oxidation pathway from sulfite to APS and then to sulfate.

Modules complete in this genome:
- Cysteine biosynthesis, serine => cysteine (M00021)

Related pathways:
- Glycine, serine and threonine metabolism; Cysteine and methionine metabolism; Propanoate metabolism; Methane metabolism; Other carbon fixation pathways
